Organism: Lupinus albus
Source: MapMan bin assignment (PLAZA 5.0)

Phase (9):
Lalb_Chr04g0259341 Lalb_Chr05g0214021 Lalb_Chr05g0223721 Lalb_Chr07g0183031 Lalb_Chr08g0230901 Lalb_Chr09g0331911 Lalb_Chr11g0064371 Lalb_Chr20g0119901 Lalb_Chr23g0269471

Transfer phase (8):
Lalb_Chr12g0204471, Lalb_Chr15g0084031, Lalb_Chr12g0203491, Lalb_Chr04g0264711, Lalb_Chr12g0203321, Lalb_Chr04g0260031, Lalb_Chr19g0127781, Lalb_Chr24g0397641

MapMan bin: Coenzyme metabolism > iron-sulfur cluster assembly machinery > plastidial SUF system
Identifier: 7.11.1
Parent bin: Coenzyme metabolism > iron-sulfur cluster assembly machinery
Child terms with annotated genes: Coenzyme metabolism > iron-sulfur cluster assembly machinery > plastidial SUF system > assembly phase (9); Coenzyme metabolism > iron-sulfur cluster assembly machinery > plastidial SUF system > transfer phase (8)
